Citrate cycle (TCA cycle) - Leishmania panamensis
KEGG pathway lpan00020
Organism: Leishmania panamensis (Eukaryotes > Protists > Euglenozoa > Kinetoplasts)
The steps and any description are KEGG's general ones. This genome's genes are matched to them by orthology.
Class: Metabolism > Carbohydrate metabolism

The citrate cycle (TCA cycle, Krebs cycle) is an important aerobic pathway for the final steps of the oxidation of carbohydrates and fatty acids. The cycle starts with acetyl-CoA, the activated form of acetate, derived from glycolysis and pyruvate oxidation for carbohydrates and from beta oxidation of fatty acids. The two-carbon acetyl group in acetyl-CoA is transferred to the four-carbon compound of oxaloacetate to form the six-carbon compound of citrate. In a series of reactions two carbons in citrate are oxidized to CO2 and the reaction pathway supplies NADH for use in the oxidative phosphorylation and other metabolic processes. The pathway also supplies important precursor metabolites including 2-oxoglutarate. At the end of the cycle the remaining four-carbon part is transformed back to oxaloacetate. According to the genome sequence data, many organisms seem to lack genes for the full cycle, but contain genes for specific segments.

[Citrate cycle, first carbon oxidation, oxaloacetate => 2-oxoglutarate (module M00010, complete in this genome)]
1) Oxaloacetate + Acetyl-CoA <=> Citrate. Citrate + CoA <=> Acetyl-CoA + H2O + Oxaloacetate (R00351, EC 2.3.3.1). Catalysed by citrate synthase: LPMP_180430, LPMP_180440.
2) Citrate <=> Isocitrate. Citrate <=> cis-Aconitate + H2O (R01325, EC 4.2.1.3). Catalysed by aconitate hydratase: LPMP_180630. Then: Isocitrate <=> cis-Aconitate + H2O (R01900, EC 4.2.1.3). Catalysed by aconitate hydratase: LPMP_180630. Alternatively: Citrate <=> Isocitrate (R01324, EC 4.2.1.3). Catalysed by aconitate hydratase: LPMP_180630.
3) Isocitrate => 2-Oxoglutarate. Isocitrate + NADP+ <=> Oxalosuccinate + NADPH + H+ (R01899, EC 1.1.1.42). Catalysed by isocitrate dehydrogenase: LPMP_332660, LPMP_100290. Then: Oxalosuccinate <=> 2-Oxoglutarate + CO2 (R00268, EC 1.1.1.42). Catalysed by isocitrate dehydrogenase: LPMP_332660, LPMP_100290. Alternatively: Isocitrate + NADP+ <=> 2-Oxoglutarate + CO2 + NADPH + H+ (R00267, EC 1.1.1.42). Catalysed by isocitrate dehydrogenase: LPMP_332660, LPMP_100290.

[Pyruvate oxidation, pyruvate => acetyl-CoA (module M00307, complete in this genome)]
1) Pyruvate + Thiamin diphosphate => 2-(alpha-Hydroxyethyl)thiamine diphosphate. Pyruvate + Thiamin diphosphate <=> 2-(alpha-Hydroxyethyl)thiamine diphosphate + CO2 (R00014, EC 1.2.4.1). Catalysed by pyruvate dehydrogenase E1 component subunit alpha: LPMP_181340; pyruvate dehydrogenase E1 component subunit beta: LPMP_251790.
2) 2-(alpha-Hydroxyethyl)thiamine diphosphate + Enzyme N6-(lipoyl)lysine <=> [Dihydrolipoyllysine-residue acetyltransferase] S-acetyldihydrolipoyllysine + Thiamin diphosphate (R03270, EC 1.2.4.1). Catalysed by pyruvate dehydrogenase E1 component subunit alpha: LPMP_181340; pyruvate dehydrogenase E1 component subunit beta: LPMP_251790.
3) [Dihydrolipoyllysine-residue acetyltransferase] S-acetyldihydrolipoyllysine <=> Acetyl-CoA + Enzyme N6-(dihydrolipoyl)lysine. Acetyl-CoA + Enzyme N6-(dihydrolipoyl)lysine <=> CoA + [Dihydrolipoyllysine-residue acetyltransferase] S-acetyldihydrolipoyllysine (R02569, EC 2.3.1.12). Catalysed by pyruvate dehydrogenase E2 component (dihydrolipoyllysine-residue acetyltransferase): LPMP_210580, LPMP_352720.
  Alternative to steps 1-3: Pyruvate => Acetyl-CoA. Pyruvate + CoA + NAD+ <=> Acetyl-CoA + CO2 + NADH + H+ (R00209, EC 1.2.1.104). Catalysed by pyruvate dehydrogenase E1 component subunit alpha: LPMP_181340; pyruvate dehydrogenase E1 component subunit beta: LPMP_251790; dihydrolipoyl dehydrogenase: GCVL-1 (LPMP_291840), LPMP_312470, LPMP_312480, GCVL-2 (LPMP_323490); pyruvate dehydrogenase E2 component (dihydrolipoyllysine-residue acetyltransferase): LPMP_210580, LPMP_352720.
4) Enzyme N6-(dihydrolipoyl)lysine <=> Enzyme N6-(lipoyl)lysine. Enzyme N6-(dihydrolipoyl)lysine + NAD+ <=> Enzyme N6-(lipoyl)lysine + NADH + H+ (R07618, EC 1.8.1.4). Catalysed by dihydrolipoyl dehydrogenase: GCVL-1, LPMP_312470, LPMP_312480, GCVL-2.

[Citrate cycle (TCA cycle, Krebs cycle) (module M00009, partly present)]
1) Acetyl-CoA + Oxaloacetate <=> Citrate. Reaction R00351 (LPMP_180430, LPMP_180440), as in step 1 of module M00010.
2) Citrate <=> Isocitrate. Reaction R01325 (LPMP_180630), as in step 2 of module M00010. Then: Reaction R01900 (LPMP_180630), as in step 2 of module M00010. Alternatively: Reaction R01324 (LPMP_180630), as in step 2 of module M00010.
3) Isocitrate => 2-Oxoglutarate. Reaction R01899 (LPMP_332660, LPMP_100290), as in step 3 of module M00010. Then: Reaction R00268 (LPMP_332660, LPMP_100290), as in step 3 of module M00010. Alternatively: Reaction R00267 (LPMP_332660, LPMP_100290), as in step 3 of module M00010.
4) 2-Oxoglutarate + Enzyme N6-(lipoyl)lysine => [Dihydrolipoyllysine-residue succinyltransferase] S-succinyldihydrolipoyllysine. 2-Oxoglutarate + Thiamin diphosphate <=> 3-Carboxy-1-hydroxypropyl-ThPP + CO2 (R00621, EC 1.2.4.2). Catalysed by 2-oxoglutarate dehydrogenase E1 component: LPMP_270880, LPMP_353550. Then: 3-Carboxy-1-hydroxypropyl-ThPP + Enzyme N6-(lipoyl)lysine <=> [Dihydrolipoyllysine-residue succinyltransferase] S-succinyldihydrolipoyllysine + Thiamin diphosphate (R03316, EC 1.2.4.2). Catalysed by 2-oxoglutarate dehydrogenase E1 component: LPMP_270880, LPMP_353550. Alternatively: 2-Oxoglutarate + Enzyme N6-(lipoyl)lysine <=> [Dihydrolipoyllysine-residue succinyltransferase] S-succinyldihydrolipoyllysine + CO2 (R01700, EC 1.2.4.2). Catalysed by 2-oxoglutarate dehydrogenase E1 component: LPMP_270880, LPMP_353550.
5) [Dihydrolipoyllysine-residue succinyltransferase] S-succinyldihydrolipoyllysine <=> Succinyl-CoA + Enzyme N6-(dihydrolipoyl)lysine. Succinyl-CoA + Enzyme N6-(dihydrolipoyl)lysine <=> CoA + [Dihydrolipoyllysine-residue succinyltransferase] S-succinyldihydrolipoyllysine (R02570, EC 2.3.1.61). Catalysed by 2-oxoglutarate dehydrogenase E2 component (dihydrolipoamide succinyltransferase): LPMP_282560.
6) Enzyme N6-(dihydrolipoyl)lysine <=> Enzyme N6-(lipoyl)lysine. Reaction R07618 (GCVL-1, LPMP_312470, LPMP_312480, GCVL-2), as in step 4 of module M00307.
7) Succinyl-CoA <=> Succinate. GTP + Succinate + CoA <=> GDP + Orthophosphate + Succinyl-CoA (R00432, EC 6.2.1.4). Catalysed by succinyl-CoA synthetase alpha subunit: LPMP_252220; succinyl-CoA synthetase beta subunit: LPMP_353020. Alternatively: ITP + Succinate + CoA <=> IDP + Orthophosphate + Succinyl-CoA (R00727, EC 6.2.1.4). Catalysed by succinyl-CoA synthetase alpha subunit: LPMP_252220; succinyl-CoA synthetase beta subunit: LPMP_353020.
8) Succinate <=> Fumarate. Quinone + Succinate <=> Hydroquinone + Fumarate (R02164, EC 1.3.5.1). Catalysed by succinate dehydrogenase (ubiquinone) flavoprotein subunit: LPMP_241600.
9) Fumarate <=> (S)-Malate. (S)-Malate <=> Fumarate + H2O (R01082, EC 4.2.1.2). Catalysed by fumarate hydratase, class I: LPMP_240310, LPMP_291970.
10) (S)-Malate <=> Oxaloacetate. (S)-Malate + NAD+ <=> Oxaloacetate + NADH + H+ (R00342, EC 1.1.1.37). Catalysed by malate dehydrogenase: CMDH (LPMP_283010); malate dehydrogenase: LPMP_190680, MMDH (LPMP_200180), LPMP_200190, LPMP_200200, LPMP_200210.

[Further reactions]
  Oxaloacetate => Phosphoenolpyruvate. ATP + Oxaloacetate <=> ADP + Phosphoenolpyruvate + CO2 (R00341, EC 4.1.1.49). Catalysed by phosphoenolpyruvate carboxykinase (ATP): LPMP_271790.

[Compounds on the reference map, across all species]
Pyruvate; Acetyl-CoA; 2-Oxoglutarate; Oxaloacetate; Succinate; Thiamin diphosphate; Phosphoenolpyruvate; Succinyl-CoA; Fumarate; (S)-Malate; Citrate; Isocitrate; cis-Aconitate; 2-(alpha-Hydroxyethyl)thiamine diphosphate; Oxalosuccinate; 3-Carboxy-1-hydroxypropyl-ThPP; Enzyme N6-(lipoyl)lysine; Enzyme N6-(dihydrolipoyl)lysine; [Dihydrolipoyllysine-residue succinyltransferase] S-succinyldihydrolipoyllysine; [Dihydrolipoyllysine-residue acetyltransferase] S-acetyldihydrolipoyllysine

[Modules complete in this genome]
  Citrate cycle, first carbon oxidation, oxaloacetate => 2-oxoglutarate (M00010)
  Gluconeogenesis, oxaloacetate => fructose-6P (M00003)
  Pyruvate oxidation, pyruvate => acetyl-CoA (M00307)

[Related pathways]
  Glycolysis / Gluconeogenesis; Ascorbate and aldarate metabolism; Fatty acid biosynthesis; Fatty acid elongation; Fatty acid degradation; Oxidative phosphorylation; Arginine biosynthesis; Alanine, aspartate and glutamate metabolism; Valine, leucine and isoleucine degradation; Tyrosine metabolism; Glyoxylate and dicarboxylate metabolism
